ABC transporters - Streptomyces yunnanensis
KEGG pathway syun02010
Organism: Streptomyces yunnanensis (Prokaryotes > Bacteria > Actinomycetota > Streptomyces)
Genes are placed on KEGG's reference pathway by orthology. The organism may not use every step.
Class: Environmental Information Processing > Membrane transport

Interactions and regulation (reference wiring, genes placed by orthology)
Key: -> activation, -| inhibition, => induced expression, =| repressed expression, --- binding, -+- dissociation, ..> indirect effect, -/- lost interaction, ... state change.
Orthophosphate is linked to the complex of pstB + pstA + pstC + pstS (relation type not given)
Teichoic acid is linked to the complex of MOV08_08775 [tagH]/MOV08_25750 [tagH] + MOV08_08780 [tagG]/MOV08_25755 [tagG] (relation type not given)
Alkanesulfonate is linked to the complex of MOV08_07875 [ssuB]/MOV08_11450 [ssuB]/MOV08_36410 [ssuB] + MOV08_07870 [ssuC]/MOV08_11455 [ssuC]/MOV08_36415 [ssuC] + MOV08_07880 [ssuA]/MOV08_11445 [ssuA]/MOV08_36420 [ssuA] (relation type not given)
Lipo-oligosaccharide is linked to MOV08_00085 [nodJ] (relation type not given)
Hemine is linked to the complex of MOV08_11650 [hrtA] + MOV08_11645 [hrtB] (relation type not given)
Oleandomycin is linked to the complex of MOV08_29165 [oleC4] + MOV08_29160 [oleC5] (relation type not given)
Spermidine/Putrescine is linked to the complex of MOV08_13250 [potA] + MOV08_13240 [potB] + MOV08_13235 [potC] + MOV08_13255 [potD]/MOV08_13280 [potD] (relation type not given)
Thiamine is linked to the complex of MOV08_13355 [thiQ] + MOV08_13360 [thiP] + MOV08_13365 [thiB] (relation type not given)
Molybdate is linked to the complex of MOV08_35750 [modC] + modA (relation type not given)
L-Glutamate is linked to the complex of MOV08_12685 [gluA] + MOV08_10760 [gluD]/MOV08_12700 [gluD] + MOV08_10765 [gluC]/MOV08_12695 [gluC] + MOV08_10770 [gluB]/MOV08_12690 [gluB]/MOV08_18000 [gluB] (relation type not given)
2-Aminoethylphosphonate is linked to the complex of MOV08_26400 [phnV] + MOV08_26390 [phnT] + MOV08_26405 [phnS] + MOV08_26395 [phnU] (relation type not given)
Maltose/Maltodextrin is linked to ugpC (relation type not given)
Betaine/Choline/L-Proline is linked to the complex of MOV08_17155 [proV]/MOV08_32330 [proV] + MOV08_32335 [proW]/MOV08_17145 [proW] + MOV08_17140 [proX] (relation type not given)
Betaine/Choline/L-Proline is linked to the complex of MOV08_19040 [opuA]/MOV08_21950 [opuA]/MOV08_26060 [opuA] + MOV08_19030 [opuBD] group (MOV08_19030 [opuBD], MOV08_19035 [opuBD], MOV08_21930 [opuBD], MOV08_21940 [opuBD], MOV08_26055 [opuBD], MOV08_26065 [opuBD]) + MOV08_19025 [opuC]/MOV08_21945 [opuC]/MOV08_26050 [opuC] (relation type not given)
Galactose oligosaccharide/Cyclomaltodextrin/Maltodextrin is linked to the complex of ugpC + MOV08_29270 [ganQ] + MOV08_29265 [ganP] + MOV08_29260 [cycB] (relation type not given)
L-Valine/L-Leucine/L-Isoleucine is linked to the complex of MOV08_30375 [livF] + MOV08_30380 [livG] + MOV08_30385 [livM] + MOV08_30390 [livH] + MOV08_17585 [livK]/MOV08_30395 [livK] (relation type not given)
Melibiose/Raffinose/Isomaltotriose is linked to ugpC (relation type not given)
Mannitol/D-Sorbitol is linked to the complex of ugpC + MOV08_34110 [smoG] + MOV08_34115 [smoF] + MOV08_34120 [smoE] (relation type not given)
D-Methionine is linked to the complex of MOV08_32765 [metN] + MOV08_03460 [metI]/MOV08_32770 [metI] + MOV08_03470 [metQ]/MOV08_32775 [metQ] (relation type not given)
Sucrose/Maltose/alpha,alpha-Trehalose is linked to the complex of MOV08_25860 [aglE] + ugpC + MOV08_25850 [aglG] + MOV08_25855 [aglF] (relation type not given)
Oligopeptide is linked to the complex of MOV08_15730 [oppF] + MOV08_15735 [oppD] + MOV08_15740 [oppC] + MOV08_15745 [oppB] + MOV08_15750 [oppA] (relation type not given)
alpha,alpha-Trehalose/Maltose is linked to MOV08_30985 [thuE] (relation type not given)
N-Acetyl-D-glucosamine is linked to the complex of MOV08_11810 [ngcG] + MOV08_11815 [ngcF] + ngcE (relation type not given)
Glutathione is linked to the complex of MOV08_03475 [gsiA] + MOV08_03480 [gsiD] + MOV08_03485 [gsiC] + MOV08_03490 [gsiB] (relation type not given)
Cellobiose is linked to ugpC (relation type not given)
Chitobiose is linked to the complex of MOV08_06290 [chiG] + MOV08_06285 [chiF] + MOV08_06280 [chiE] (relation type not given)
alpha-1,5-L-Arabinobiose/alpha-1,5-L-Arabinotriose/alpha-1,5-L-Arabinotetraose is linked to ugpC (relation type not given)
Chitobiose is linked to the complex of MOV08_03755 [dasC]/MOV08_15150 [dasC] + MOV08_03760 [dasB]/MOV08_15155 [dasB] + MOV08_03765 [dasA]/MOV08_15160 [dasA] + ugpC (relation type not given)
Coelichelin/Fe-enterobactin is linked to the complex of MOV08_10660 [desE] group (MOV08_10660 [desE], MOV08_31365 [desE], MOV08_17940 [fagD], MOV08_28895 [fagD], MOV08_35485 [fagD], MOV08_41620 [fagD]) + MOV08_17925 [fepD] group (MOV08_17925 [fepD], MOV08_31370 [fepD], MOV08_35500 [fepD], MOV08_41615 [fepD]) + MOV08_17935 [fepC]/MOV08_31380 [fepC]/MOV08_35490 [fepC] + MOV08_17930 [fepG] group (MOV08_17930 [fepG], MOV08_31375 [fepG], MOV08_35495 [fepG], MOV08_41610 [fepG]) (relation type not given)
D-Glucose/D-Mannose is linked to ugpC (relation type not given)
Adenosine/Inosine/Uridine is linked to the complex of MOV08_16855 [bmpA] + MOV08_16840 [nupC] + MOV08_16850 [nupA] + MOV08_16845 [nupB] (relation type not given)
Zinc cation is linked to the complex of MOV08_27790 [znuC]/MOV08_38610 [znuC] + MOV08_27785 [znuB]/MOV08_38615 [znuB] + MOV08_27795 [znuA] (relation type not given)
D-Xylose is linked to the complex of MOV08_11795 [xylG] + MOV08_11790 [xylH] + MOV08_07235 [xylF]/MOV08_11800 [xylF] (relation type not given)
AI-2/D-Ribose/D-Xylose is linked to the complex of MOV08_28300 [rbsA]/MOV08_42410 [rbsA] + MOV08_42405 [rbsC] + MOV08_32100 [rbsB]/MOV08_42400 [rbsB] (relation type not given)
Biotin is linked to MOV08_27255 [bioY] (relation type not given)
Biotin is linked to the complex of MOV08_28725 [ecfT]/MOV08_35420 [ecfT] + MOV08_27255 [bioY] (relation type not given)

Genes
MOV08_07880: ABC transporter substrate-binding protein [K15553]
MOV08_11445: aliphatic sulfonate ABC transporter substrate-binding protein [K15553]
MOV08_36420: ABC transporter substrate-binding protein [K15553]
MOV08_07870: ABC transporter permease [K15554]
MOV08_11455: ABC transporter permease [K15554]
MOV08_36415: ABC transporter permease [K15554]
MOV08_07875: ABC transporter ATP-binding protein [K15555; EC 7.6.2.14]
MOV08_11450: ABC transporter ATP-binding protein [K15555; EC 7.6.2.14]
MOV08_36410: ABC transporter ATP-binding protein [K15555; EC 7.6.2.14]
modA (MOV08_35745): molybdate ABC transporter substrate-binding protein [K02020]
MOV08_35750: ABC transporter permease [K02017; EC 7.3.2.5]
MOV08_13365: thiamine ABC transporter substrate-binding protein [K02064]
MOV08_13360: iron ABC transporter permease [K02063]
MOV08_13355: ABC transporter ATP-binding protein [K02062; EC 7.6.2.15]
MOV08_13255: extracellular solute-binding protein [K11069]
MOV08_13280: spermidine/putrescine ABC transporter substrate-binding protein [K11069]
MOV08_13235: ABC transporter permease [K11070]
MOV08_13240: ABC transporter permease [K11071]
MOV08_13250: ABC transporter ATP-binding protein [K11072; EC 7.6.2.11]
MOV08_26405: 2-aminoethylphosphonate ABC transporter substrate-binding protein [K11081]
MOV08_26400: ABC transporter permease subunit [K11082]
MOV08_26395: 2-aminoethylphosphonate ABC transporter permease subunit [K11083]
MOV08_26390: ABC transporter ATP-binding protein [K11084]
MOV08_17140: ABC transporter substrate-binding protein [K02002]
MOV08_32335: ABC transporter permease/substrate binding protein [K02001]
MOV08_17145: ABC transporter permease subunit [K02001]
MOV08_17155: glycine betaine/L-proline ABC transporter ATP-binding protein [K02000; EC 7.6.2.9]
MOV08_32330: glycine betaine/L-proline ABC transporter ATP-binding protein [K02000; EC 7.6.2.9]
MOV08_19025: ABC transporter substrate-binding protein [K05845]
MOV08_21945: ABC transporter substrate-binding protein [K05845]
MOV08_26050: glycine betaine ABC transporter substrate-binding protein [K05845]
MOV08_19030: ABC transporter permease subunit [K05846]
MOV08_19035: ABC transporter permease [K05846]
MOV08_21930: ABC transporter permease [K05846]
MOV08_21940: ABC transporter permease subunit [K05846]
MOV08_26055: ABC transporter permease [K05846]
MOV08_26065: ABC transporter permease [K05846]
MOV08_19040: betaine/proline/choline family ABC transporter ATP-binding protein [K05847; EC 7.6.2.9]
MOV08_21950: betaine/proline/choline family ABC transporter ATP-binding protein [K05847; EC 7.6.2.9]
MOV08_26060: betaine/proline/choline family ABC transporter ATP-binding protein [K05847; EC 7.6.2.9]
ugpC (MOV08_18200): sn-glycerol-3-phosphate ABC transporter ATP-binding protein UgpC [K10112; EC 7.5.2.-]
MOV08_29260: extracellular solute-binding protein [K15770]
MOV08_29265: sugar ABC transporter permease [K15771]
MOV08_29270: carbohydrate ABC transporter permease [K15772]
MOV08_34120: sugar ABC transporter substrate-binding protein [K10227]
MOV08_34115: sugar ABC transporter permease [K10228]
MOV08_34110: carbohydrate ABC transporter permease [K10229]
MOV08_25860: ABC transporter substrate-binding protein [K10232]
MOV08_25855: sugar ABC transporter permease [K10233]
MOV08_25850: carbohydrate ABC transporter permease [K10234]
MOV08_30985: extracellular solute-binding protein [K10236]
ngcE (MOV08_11820): N-acetylglucosamine/diacetylchitobiose ABC transporter substrate-binding protein [K10200]
MOV08_11815: sugar ABC transporter permease [K10201]
MOV08_11810: carbohydrate ABC transporter permease [K10202]
MOV08_03765: extracellular solute-binding protein [K17329]
MOV08_15160: extracellular solute-binding protein [K17329]
MOV08_03760: sugar ABC transporter permease [K17330]
MOV08_15155: sugar ABC transporter permease [K17330]
MOV08_03755: carbohydrate ABC transporter permease [K17331]
MOV08_15150: carbohydrate ABC transporter permease [K17331]
MOV08_06280: sugar ABC transporter substrate-binding protein [K17244]
MOV08_06285: sugar ABC transporter permease [K17245]
MOV08_06290: carbohydrate ABC transporter permease [K17246]
MOV08_16855: BMP family ABC transporter substrate-binding protein [K07335]
MOV08_16845: ABC transporter permease [K23535]
MOV08_16840: ABC transporter permease [K23536]
MOV08_16850: ABC transporter ATP-binding protein [K23537]
MOV08_32100: sugar ABC transporter substrate-binding protein [K10439]
MOV08_42400: substrate-binding domain-containing protein [K10439]
MOV08_42405: ABC transporter permease [K10440]
MOV08_28300: sugar ABC transporter ATP-binding protein [K10441; EC 7.5.2.7]
MOV08_42410: sugar ABC transporter ATP-binding protein [K10441; EC 7.5.2.7]
MOV08_07235: substrate-binding domain-containing protein [K10543]
MOV08_11800: substrate-binding domain-containing protein [K10543]
MOV08_11790: sugar ABC transporter permease [K10544]
MOV08_11795: ATP-binding cassette domain-containing protein [K10545; EC 7.5.2.10]
pstS (MOV08_18600): phosphate ABC transporter substrate-binding protein PstS [K02040]
pstS (MOV08_32700): phosphate ABC transporter substrate-binding protein PstS [K02040]
pstC (MOV08_18605): phosphate ABC transporter permease subunit PstC [K02037]
pstA (MOV08_18610): phosphate ABC transporter permease PstA [K02038]
pstB (MOV08_18615): phosphate ABC transporter ATP-binding protein PstB [K02036; EC 7.3.2.1]
MOV08_10770: glutamate ABC transporter substrate-binding protein [K10005]
MOV08_12690: glutamate ABC transporter substrate-binding protein [K10005]
MOV08_18000: transporter substrate-binding domain-containing protein [K10005]
MOV08_10765: amino acid ABC transporter permease [K10006]
MOV08_12695: amino acid ABC transporter permease [K10006]
MOV08_10760: amino acid ABC transporter permease [K10007]
MOV08_12700: amino acid ABC transporter permease [K10007]
MOV08_12685: amino acid ABC transporter ATP-binding protein [K10008; EC 7.4.2.1]
MOV08_17585: ABC transporter substrate-binding protein [K01999]
MOV08_30395: branched-chain amino acid ABC transporter substrate-binding protein [K01999]
MOV08_30390: branched-chain amino acid ABC transporter permease [K01997]
MOV08_30385: branched-chain amino acid ABC transporter permease [K01998]
MOV08_30380: ABC transporter ATP-binding protein [K01995]
MOV08_30375: ABC transporter ATP-binding protein [K01996]
MOV08_03470: MetQ/NlpA family ABC transporter substrate-binding protein [K02073]
MOV08_32775: MetQ/NlpA family ABC transporter substrate-binding protein [K02073]
MOV08_03460: ABC transporter permease subunit [K02072]
MOV08_32770: ABC transporter permease [K02072]
MOV08_32765: ATP-binding cassette domain-containing protein [K02071]
MOV08_15750: ABC transporter substrate-binding protein [K15580]
MOV08_15745: ABC transporter permease [K15581]
MOV08_15740: ABC transporter permease [K15582]
MOV08_15735: ABC transporter ATP-binding protein [K15583]
MOV08_15730: dipeptide ABC transporter ATP-binding protein [K10823]
MOV08_03490: ABC transporter family substrate-binding protein [K13889]
MOV08_03485: ABC transporter permease [K13890]
MOV08_03480: ABC transporter permease [K13891]
MOV08_03475: ABC transporter ATP-binding protein [K13892]
MOV08_10660: ABC transporter substrate-binding protein [K25287]
MOV08_31365: ABC transporter substrate-binding protein [K25287]
MOV08_17940: iron-siderophore ABC transporter substrate-binding protein [K25286]
MOV08_28895: iron-siderophore ABC transporter substrate-binding protein [K25286]
MOV08_35485: iron-siderophore ABC transporter substrate-binding protein [K25286]
MOV08_41620: iron-siderophore ABC transporter substrate-binding protein [K25286]
MOV08_17925: iron ABC transporter permease [K23186]
MOV08_31370: iron chelate uptake ABC transporter family permease subunit [K23186]
MOV08_35500: iron ABC transporter permease [K23186]
MOV08_41615: iron ABC transporter permease [K23186]
MOV08_17930: iron ABC transporter permease [K23187]
MOV08_31375: iron chelate uptake ABC transporter family permease subunit [K23187]
MOV08_35495: iron chelate uptake ABC transporter family permease subunit [K23187]
MOV08_41610: iron chelate uptake ABC transporter family permease subunit [K23187]
MOV08_17935: ABC transporter ATP-binding protein [K23188; EC 7.2.2.17, 7.2.2.-]
MOV08_31380: ABC transporter ATP-binding protein [K23188; EC 7.2.2.17, 7.2.2.-]
MOV08_35490: ABC transporter ATP-binding protein [K23188; EC 7.2.2.17, 7.2.2.-]
MOV08_27795: metal ABC transporter substrate-binding protein [K09815]
MOV08_27785: metal ABC transporter permease [K09816]
MOV08_38615: metal ABC transporter permease [K09816]
MOV08_27790: metal ABC transporter ATP-binding protein [K09817; EC 7.2.2.20]
MOV08_38610: ABC transporter ATP-binding protein [K09817; EC 7.2.2.20]
MOV08_27255: biotin transporter BioY [K03523]
MOV08_28725: energy-coupling factor transporter transmembrane protein EcfT [K16785]
MOV08_35420: energy-coupling factor transporter transmembrane protein EcfT [K16785]
MOV08_08780: ABC transporter permease [K09692]
MOV08_25755: ABC transporter permease [K09692]
MOV08_08775: ABC transporter ATP-binding protein [K09693; EC 7.5.2.4]
MOV08_25750: ABC transporter ATP-binding protein [K09693; EC 7.5.2.4]
MOV08_00085: ABC transporter permease [K09694]
MOV08_11645: FtsX-like permease family protein [K09813]
MOV08_11650: ABC transporter ATP-binding protein [K09814; EC 7.6.2.-]
MOV08_29160: ABC transporter permease [K18233]
MOV08_29165: ATP-binding cassette domain-containing protein [K18232]
ftsX (MOV08_25900): permease-like cell division protein FtsX [K09811]
ftsE (MOV08_25895): cell division ATP-binding protein FtsE [K09812]
MOV08_35405: ABC transporter ATP-binding protein/permease [K14698; EC 7.-.-.-]
MOV08_35410: ABC transporter ATP-binding protein/permease [K14699; EC 7.-.-.-]
MOV08_03335: ABC transporter ATP-binding protein/permease [K18887]
MOV08_18420: ABC transporter ATP-binding protein/permease [K18887]
MOV08_42725: ABC transporter ATP-binding protein/permease [K18887]
MOV08_03340: ABC transporter ATP-binding protein/permease [K18888]
MOV08_18415: ABC transporter ATP-binding protein/permease [K18888]
MOV08_42720: ABC transporter ATP-binding protein/permease [K18888]
cydD (MOV08_20870): thiol reductant ABC exporter subunit CydD [K16014]
MOV08_01280: ATP-binding cassette domain-containing protein [K18230]
MOV08_03030: TlrC/CarA/OleB/SrmB family ABC-F type ribosomal protection protein [K18230]
MOV08_12545: ATP-binding cassette domain-containing protein [K18230]
MOV08_42155: ATP-binding cassette domain-containing protein [K18230]
